# Nitrogen metabolism - Blastomyces gilchristii
KEGG pathway bgh00910
Organism: Blastomyces gilchristii (Eukaryotes > Fungi > Ascomycetes > Eurotiomycetes)
Derived from the reference map by orthology, which does not show that the pathway is active here.
Class: Metabolism > Energy metabolism

The biological process of the nitrogen cycle is a complex interplay among different microorganisms catalyzing different reactions, where nitrogen is found in various oxidation states ranging from +5 in nitrate to -3 in ammonia. The core nitrogen cycle involves four reduction pathways and two oxidation pathways. Nitrogen fixation is the process of reducing atmospheric molecular nitrogen to ammonia, a biologically useful reduced form incorporated into amino acids and other vital compounds. The ability of fixing atmospheric nitrogen by the nitrogenase enzyme complex is present in restricted prokaryotes (diazotrophs). The other reduction pathways are assimilatory nitrate reduction and dissimilatory nitrate reduction both for conversion to ammonia, and denitrification. Denitrification is a respiration in which nitrate or nitrite is reduced as a terminal electron acceptor under low oxygen or anoxic conditions, producing gaseous nitrogen compounds (N2, NO and N2O) to the atmosphere. The two oxidation pathways are nitrification and anaerobic ammonium oxidation (anammox). Nitrification is the oxidation of ammonia (NH3) with oxygen into nitrite followed by the oxidation of nitrite into nitrate. The first step is performed by ammonia-oxidizing microorganisms (e.g., Nitrosomonas and Nitrosococcus) and the second step by nitrite-oxidizing microorganisms (e.g., Nitrobacter). Anammox is a biochemical process of oxidizing ammonium (NH4+) into dinitrogen gas (N2) using nitrite as an electron acceptor. It occurs in the anammoxosome, a membrane bound compartment inside the cytoplasm, of anammox bacteria (e.g., Planctomycetes).

Assimilatory nitrate reduction, nitrate => ammonia (module M00531, partly present)
Step 1: Nitrate => Nitrite. Nitrite + NAD+ + H2O <=> Nitrate + NADH + H+ (R00794, EC 1.7.1.1, 1.7.1.2). Catalysed by nitrate reductase (NAD(P)H): BDBG_00707, BDBG_00910. Alternatively: Nitrite + NADP+ + H2O <=> Nitrate + NADPH + H+ (R00796, EC 1.7.1.2, 1.7.1.3). Catalysed by nitrate reductase (NAD(P)H): BDBG_00707, BDBG_00910.
Step 2: Nitrite => Ammonia. Reaction R00790 or R00787 or R00789. No gene is listed for this step.

Further reactions
- Ammonia => L-Glutamine. ATP + L-Glutamate + Ammonia <=> ADP + Orthophosphate + L-Glutamine (R00253, EC 6.3.1.2). Catalysed by glutamine synthetase: BDBG_02216, BDBG_17789.
- L-Glutamate <=> Ammonia. L-Glutamate + NAD+ + H2O <=> 2-Oxoglutarate + Ammonia + NADH + H+ (R00243, EC 1.4.1.2). Catalysed by glutamate dehydrogenase: BDBG_05413.
- L-Glutamate <=> Ammonia. L-Glutamate + NADP+ + H2O <=> 2-Oxoglutarate + Ammonia + NADPH + H+ (R00248, EC 1.4.1.4). Catalysed by glutamate dehydrogenase (NADP+): BDBG_04858.
- L-Glutamine => L-Glutamate. 2 L-Glutamate + NAD+ <=> L-Glutamine + 2-Oxoglutarate + NADH + H+ (R00093, EC 1.4.1.14). Catalysed by glutamate synthase (NADH): BDBG_06065.
- CO2 => HCO3-. HCO3- + H+ <=> CO2 + H2O (R10092, EC 4.2.1.1). Catalysed by carbonic anhydrase: BDBG_03463, BDBG_04575; carbonic anhydrase: BDBG_09064.
- HCO3- + Cyanate => Carbamate. Cyanate + H+ + HCO3- <=> CO2 + Carbamate (R03546, EC 4.2.1.104). Catalysed by cyanate lyase: BDBG_02772.
- Nitric oxide => Nitrous oxide. 2 Nitric oxide + NADH + H+ <=> Nitrous oxide + NAD+ + H2O (R02492, EC 1.7.1.14). Catalysed by fungal nitric oxide reductase: BDBG_08235.
- Nitric oxide => Nitrous oxide. 2 Nitric oxide + NADPH + H+ <=> Nitrous oxide + NADP+ + H2O (R09446, EC 1.7.1.14). Catalysed by fungal nitric oxide reductase: BDBG_08235.
- Nitric oxide => Nitrous oxide. Nitric oxide + Azide <=> Nitrous oxide + Nitrogen (R09808, EC 1.7.1.14). Catalysed by fungal nitric oxide reductase: BDBG_08235.
- Nitric oxide => Nitrous oxide. Nitric oxide + Ammonia <=> Nitrous oxide + H2O (R09809, EC 1.7.1.14). Catalysed by fungal nitric oxide reductase: BDBG_08235.
- Formamide => Ammonia + Formate. Formamide + H2O <=> Formate + Ammonia (R00524, EC 3.5.1.49). Catalysed by formamidase: BDBG_05120.
- Nitrile => Ammonia. Nitrile + 2 H2O <=> Carboxylate + Ammonia (R00540, EC 3.5.5.1). Catalysed by nitrilase: BDBG_05236.

Compounds on the reference map, across all species
Oxygen; CO2; Ammonia; L-Glutamate; Formate; L-Glutamine; Nitrite; Carbamoyl phosphate; Hydroxylamine; Nitrate; HCO3-; Formamide; Nitric oxide; Nitrogen; Nitrile; Nitrous oxide; Cyanate; Carbamate; Hydrazine; Nitroalkane

Related pathways
- Arginine biosynthesis; Alanine, aspartate and glutamate metabolism; Cyanoamino acid metabolism; Glyoxylate and dicarboxylate metabolism; Methane metabolism
